ecModel_batch_curated (Yeast-Species-GEMs, ec_Naumovozyma_castellii_GEM): Sphingolipid metabolism
Organism: Naumovozyma castellii
22 reactions and 13 genes.

- L-serine + palmitoyl-CoA → 3-ketosphinganine + CO2 + CoA in the endoplasmic reticulum. serine palmitotransferase (EC 2.3.1.50), encoded by G0VAJ3_NAUCC and G0VGS7_NAUCC.
- 3-ketosphinganine + 2 H+ + NADPH → NADP(+) + sphinganine in the endoplasmic reticulum. 3-dehydrosphinganine reductase (EC 1.1.1.102), encoded by G0VAA0_NAUCC.
- sphinganine + tetracosanoyl-CoA → ceramide-1 (C24) + CoA + H+ in the endoplasmic reticulum. ceramide-1 synthase (24C) (EC 2.3.1.24), encoded by (G0V6H2_NAUCC and G0VGS4_NAUCC) or (G0V6H2_NAUCC and NCAS0E04080 [G0VG58_NAUCC]) or (NCAS0F00970 [G0VGG0_NAUCC] and G0VGS4_NAUCC) or (NCAS0F00970 [G0VGG0_NAUCC] and NCAS0E04080 [G0VG58_NAUCC]).
- ceramide-1 (C24) + H+ + NADPH + oxygen → ceramide-2 (C24) + H2O + NADP(+) in the endoplasmic reticulum. ceramide-1 hydroxylase (24C) (EC 1.-.-.-), encoded by G0V5F9_NAUCC.
- ceramide-2 (C24) → lignoceric acid + phytosphingosine in the endoplasmic reticulum. dihydroceramidase (EC 3.5.1.-), encoded by NCAS0B02040 [G0VBG2_NAUCC].
- lignoceric acid + sphinganine → ceramide-1 (C24) in the endoplasmic reticulum. dihydroceramidase (EC 3.5.1.-), encoded by NCAS0B02040 [G0VBG2_NAUCC].
- ceramide-1 (C24) → lignoceric acid + sphinganine in the endoplasmic reticulum. dihydroceramidase (reversible) (EC 3.5.1.-), encoded by NCAS0B02040 [G0VBG2_NAUCC].
- lignoceric acid + phytosphingosine → ceramide-2 (C24) in the endoplasmic reticulum. phytoceramidase (EC 3.5.1.-), encoded by NCAS0B02040 [G0VBG2_NAUCC].
- hexacosanoyl-CoA + sphinganine → ceramide-1 (C26) + CoA + H+ in the endoplasmic reticulum. ceramide-1 synthase (26C) (EC 2.3.1.24), encoded by (G0V6H2_NAUCC and G0VGS4_NAUCC) or (G0V6H2_NAUCC and NCAS0E04080 [G0VG58_NAUCC]) or (NCAS0F00970 [G0VGG0_NAUCC] and G0VGS4_NAUCC) or (NCAS0F00970 [G0VGG0_NAUCC] and NCAS0E04080 [G0VG58_NAUCC]).
- ceramide-1 (C26) + H+ + NADPH + oxygen → ceramide-2 (C26) + H2O + NADP(+) in the endoplasmic reticulum. ceramide-1 hydroxylase (26C) (EC 1.-.-.-), encoded by G0V5F9_NAUCC.
- ceramide-2 (C26) → cerotic acid + phytosphingosine in the endoplasmic reticulum. dihydroceramidase (EC 3.5.1.-), encoded by NCAS0B02040 [G0VBG2_NAUCC].
- cerotic acid + sphinganine → ceramide-1 (C26) in the endoplasmic reticulum. dihydroceramidase (EC 3.5.1.-), encoded by NCAS0B02040 [G0VBG2_NAUCC].
- ceramide-1 (C26) → cerotic acid + sphinganine in the endoplasmic reticulum. dihydroceramidase (reversible) (EC 3.5.1.-), encoded by NCAS0B02040 [G0VBG2_NAUCC].
- H+ + NADPH + oxygen + sphinganine → H2O + NADP(+) + phytosphingosine in the endoplasmic reticulum. phytosphingosine synthesis (EC 1.-.-.-), encoded by G0V5F9_NAUCC.
- phytosphingosine + tetracosanoyl-CoA → ceramide-2 (C24) + CoA + H+ in the endoplasmic reticulum. ceramide-2 synthase (24C) (EC 2.3.1.24), encoded by (G0V6H2_NAUCC and G0VGS4_NAUCC) or (G0V6H2_NAUCC and NCAS0E04080 [G0VG58_NAUCC]) or (NCAS0F00970 [G0VGG0_NAUCC] and G0VGS4_NAUCC) or (NCAS0F00970 [G0VGG0_NAUCC] and NCAS0E04080 [G0VG58_NAUCC]).
- hexacosanoyl-CoA + phytosphingosine → ceramide-2 (C26) + CoA + H+ in the endoplasmic reticulum. ceramide-2 synthase (26C) (EC 2.3.1.24), encoded by (G0V6H2_NAUCC and G0VGS4_NAUCC) or (G0V6H2_NAUCC and NCAS0E04080 [G0VG58_NAUCC]) or (NCAS0F00970 [G0VGG0_NAUCC] and G0VGS4_NAUCC) or (NCAS0F00970 [G0VGG0_NAUCC] and NCAS0E04080 [G0VG58_NAUCC]).
- ATP + phytosphingosine → ADP + H+ + phytosphingosine 1-phosphate in the endoplasmic reticulum. sphingolipid long chain base kinase (phytosphingosine) (EC 2.7.1.91), encoded by G0VE41_NAUCC or G0VG87_NAUCC.
- phytosphingosine 1-phosphate → 2-hydroxyhexadecanal + O-phosphoethanolamine in the endoplasmic reticulum. Phytosphingosine phosphate lyase (EC 4.1.2.27), encoded by G0VGW9_NAUCC.
- H2O + phytosphingosine 1-phosphate → phosphate + phytosphingosine in the endoplasmic reticulum. sphingoid base-phosphate phosphatase (phytosphingosine 1-phosphate) (EC 3.1.3.-), encoded by G0VKA0_NAUCC.
- ATP + sphinganine → ADP + H+ + sphinganine 1-phosphate in the endoplasmic reticulum. sphingolipid long chain base kinase (sphinganine) (EC 2.7.1.91), encoded by G0VE41_NAUCC or G0VG87_NAUCC.
- sphinganine 1-phosphate → hexadecanal + O-phosphoethanolamine in the endoplasmic reticulum. sphinganine phosphate lyase (EC 4.1.2.27), encoded by G0VGW9_NAUCC.
- H2O + sphinganine 1-phosphate → phosphate + sphinganine in the endoplasmic reticulum. sphingoid base-phosphate phosphatase (sphinganine 1-phosphatase) (EC 3.1.3.-), encoded by G0VKA0_NAUCC.

Genes: G0VAA0_NAUCC, G0V5F9_NAUCC, G0V6H2_NAUCC, G0VGS4_NAUCC, NCAS0E04080, NCAS0F00970, NCAS0B02040, G0VGW9_NAUCC, G0VAJ3_NAUCC, G0VGS7_NAUCC, G0VKA0_NAUCC, G0VE41_NAUCC, G0VG87_NAUCC